Hexose metabolism in Juglans regia

Class: Carbohydrate metabolism. Proteins placed by automatic annotation (unreviewed entries).

Member: aldose 1-epimerase (EC 5.1.3.3). Genes: LOC108980349 (A0A2I4DI08), LOC108985824 (A0A2I4E330), LOC108995425 (A0A2I4F4I3)
  alpha-D-glucose = beta-D-glucose [RHEA:10264]
Member: hexokinase (EC 2.7.1.1). Genes: LOC108987230 (A0A2I4E8D6), LOC109021721 (A0A2I4HUY9)
  a D-hexose + ATP = a D-hexose 6-phosphate + ADP + H(+) [RHEA:22740]
  D-fructose + ATP = D-fructose 6-phosphate + ADP + H(+) [RHEA:16125]
Other members. Genes: LOC108994655 (A0A2I4F1H0), LOC109018000 (A0A2I4HHU3), LOC109000874 (A0A6P9E6S2)
